Pathway: Nitrogen metabolism - Neobacillus nitrireducens OS1-33
KEGG pathway nnr00910
Organism: Neobacillus nitrireducens OS1-33 (Prokaryotes > Bacteria > Bacilli > Caryophanales)
The steps and any description are KEGG's general ones. This genome's genes are matched to them by orthology.
Only part of this genome's gene assignments is listed here.
Class: Metabolism > Energy metabolism

Reactions:
Hydroxylamine => Ammonia. Ammonia + NAD+ + H2O <=> Hydroxylamine + NADH + H+ (R00143, EC 1.7.99.1). Catalysed by hydroxylamine reductase: hcp (RCG22_23885).
